A KEGG organism pathway
Organism: Olsenella uli (Prokaryotes > Bacteria > Actinomycetota > Olsenella)
Derived from the reference map by orthology, which does not show that the pathway is active here.

[Reactions]
- 3-Oxopropanoate => Acetyl-CoA. 3-Oxopropanoate + CoA + NAD+ <=> Acetyl-CoA + CO2 + NADH + H+ (R00705, EC 1.2.1.18, 1.2.1.27). Catalysed by malonate-semialdehyde dehydrogenase (acetylating) / methylmalonate-semialdehyde dehydrogenase: Olsu_0177.
- 3-Oxopropanoate => Acetyl-CoA. 3-Oxopropanoate + CoA + NADP+ <=> Acetyl-CoA + CO2 + NADPH + H+ (R00706, EC 1.2.1.18). Catalysed by malonate-semialdehyde dehydrogenase (acetylating) / methylmalonate-semialdehyde dehydrogenase: Olsu_0177.
- Glycerone phosphate => D-Glyceraldehyde 3-phosphate. D-Glyceraldehyde 3-phosphate <=> Glycerone phosphate (R01015, EC 5.3.1.1). Catalysed by triosephosphate isomerase (TIM): Olsu_0106, Olsu_1268.
- scyllo-Inositol <=> 2,4,6/3,5-Pentahydroxycyclohexanone. scyllo-Inositol + NADP+ <=> 2,4,6/3,5-Pentahydroxycyclohexanone + NADPH + H+ (R09954, EC 1.1.1.-). Catalysed by scyllo-inositol 2-dehydrogenase (NADP+): Olsu_0809.

This pathway is Inositol phosphate metabolism - Olsenella uli.
KEGG pathway ols00562
Class: Metabolism > Carbohydrate metabolism
